Organism: Arabidopsis halleri
Source: PlantRegMap
Method: promoter motif matches that lie in conserved elements or pass the FunTFBS conservation filter

Targets with a functional binding site (FunTFBS) (52):
Araha.5382s0001, Araha.2722s0002, Araha.5821s0008, Araha.3362s0050, Araha.23593s0005, Araha.19157s0007, Araha.4820s0021, Araha.0881s0012, Araha.6098s0002, Araha.3774s0009, Araha.2923s0003, Araha.0993s0003, Araha.3093s0017, Araha.0418s0004, Araha.15627s0003, Araha.18846s0009, Araha.2474s0013, Araha.37337s0003, Araha.0447s0006, Araha.3205s0027, Araha.8671s0009, Araha.2449s0011, Araha.2449s0012, Araha.7188s0001, Araha.18939s0004,
Araha.23752s0006, Araha.5204s0005, Araha.0656s0009, Araha.3362s0049, Araha.16799s0004, Araha.13178s0008, Araha.2249s0008, Araha.0091s0002, Araha.32924s0004, Araha.0447s0007, Araha.2773s0025, Araha.2459s0003, Araha.0367s0003, Araha.1909s0001, Araha.0146s0003, Araha.2773s0024, Araha.3864s0007, Araha.4820s0020, Araha.17080s0014, Araha.2135s0001, Araha.12795s0003, Araha.2177s0019, Araha.14898s0002, Araha.6159s0002, Araha.14933s0005,
Araha.8671s0008, Araha.3802s0007

Targets with a motif in a conserved element (150):
Araha.0005s0003, Araha.0028s0013, Araha.0152s0008, Araha.0246s0003, Araha.0363s0009, Araha.0443s0002, Araha.0499s0002, Araha.0879s0007, Araha.0887s0013, Araha.10017s0015, Araha.10868s0003, Araha.10968s0004, Araha.11010s0004, Araha.1122s0010, Araha.1138s0013, Araha.1138s0030, Araha.11551s0017, Araha.11660s0001, Araha.11900s0001, Araha.1192s0006, Araha.12053s0004, Araha.12162s0003, Araha.12162s0004, Araha.12210s0010, Araha.12643s0003,
Araha.12661s0009, Araha.13311s0004, Araha.13331s0002, Araha.13406s0003, Araha.13412s0002, Araha.13516s0014, Araha.13692s0003, Araha.13949s0004, Araha.1407s0046, Araha.14169s0001, Araha.1474s0006, Araha.14813s0001, Araha.1486s0004, Araha.15870s0002, Araha.17006s0009, Araha.17241s0001, Araha.17647s0001, Araha.1790s0008, Araha.18277s0006, Araha.18459s0017, Araha.18696s0006, Araha.18756s0003, Araha.1876s0001, Araha.19218s0003, Araha.19218s0004,
Araha.1964s0001, Araha.1964s0010, Araha.20073s0007, Araha.2099s0008, Araha.21360s0001, Araha.21611s0002, Araha.21693s0001, Araha.22556s0002, Araha.2258s0004, Araha.2292s0007, Araha.22931s0002, Araha.2295s0002, Araha.2389s0017, Araha.24337s0008, Araha.24337s0010, Araha.2474s0028, Araha.24952s0001, Araha.25051s0007, Araha.2516s0004, Araha.25545s0003, Araha.2561s0014, Araha.2615s0002, Araha.26713s0003, Araha.2687s0002, Araha.27704s0006,
Araha.2773s0028, Araha.27810s0007, Araha.28223s0002, Araha.28394s0004, Araha.2880s0003, Araha.28944s0004, Araha.28944s0005, Araha.29531s0009, Araha.30022s0006, Araha.30043s0006, Araha.3067s0001, Araha.3105s0006, Araha.31350s0002, Araha.3179s0008, Araha.32691s0003, Araha.3284s0006, Araha.3323s0004, Araha.33472s0001, Araha.3362s0046, Araha.3451s0016, Araha.35580s0001, Araha.35580s0013, Araha.39620s0005, Araha.39953s0002, Araha.4056s0003,
Araha.41871s0001, Araha.4197s0008, Araha.4235s0010, Araha.4249s0009, Araha.43350s0002, Araha.4353s0018, Araha.4449s0003, Araha.44686s0002, Araha.45809s0001, Araha.45809s0004, Araha.4834s0003, Araha.4834s0004, Araha.4956s0002, Araha.49879s0007, Araha.5052s0001, Araha.50558s0001, Araha.5102s0008, Araha.51168s0002, Araha.5150s0005, Araha.5299s0003, Araha.5353s0004, Araha.5438s0004, Araha.5438s0014, Araha.5556s0003, Araha.56374s0004,
Araha.5686s0001, Araha.5856s0006, Araha.58822s0004, Araha.5942s0006, Araha.5946s0003, Araha.61158s0005, Araha.6236s0007, Araha.6604s0006, Araha.6616s0004, Araha.6699s0011, Araha.6928s0006, Araha.6970s0007, Araha.7438s0003, Araha.7513s0009, Araha.7513s0012, Araha.7612s0021, Araha.7805s0003, Araha.7942s0004, Araha.8092s0021, Araha.8678s0002, Araha.8678s0011, Araha.8686s0003, Araha.9057s0005, Araha.9570s0013, Araha.9941s0003

Regulon: Araha.3837s0016 targets
